# Nutrient uptake > phosphorus assimilation > phosphate uptake > phosphate transporter (PHO1)

Organism: Marchantia polymorpha
Source: MapMan bin assignment (PLAZA 5.0)

Genes assigned to this bin (7):
- Mapoly0125s0037
- Mapoly0067s0075
- Mapoly0067s0074
- Mapoly0067s0073
- Mapoly0026s0066
- Mapoly0067s0070
- Mapoly0002s0301

Identifier: 25.3.2.2
Parent bin: Nutrient uptake > phosphorus assimilation > phosphate uptake
